AGORA2 Lachnospiraceae nov ERR2221266: Glycolysis/gluconeogenesis
Organism: Lachnospiraceae nov ERR2221266
23 reactions and 26 genes.
Reactions are grouped by the subsystem they have in other AGORA2 strains.

reaction | equation | compartment | EC | gene rule | PMID
ALCD2x: alcohol dehydrogenase (ethanol) | Ethanol + NAD+ <=> Acetaldehyde + H+ + NADH | cytoplasm | 1.1.1.1, 1.1.1.71 | ERR2221266.contigs.RAST.CDS.1971 | -
ENO: Enolase | D-Glycerate 2-phosphate <=> H2O + Phosphoenolpyruvate | cytoplasm | 4.2.1.11 | ERR2221266.contigs.RAST.CDS.1629 or ERR2221266.contigs.RAST.CDS.1601 | -
PYK: Pyruvate Kinase | ADP + H+ + Phosphoenolpyruvate => ATP + Pyruvate | cytoplasm | 2.7.1.40 | ERR2221266.contigs.RAST.CDS.1722 | -
LDH_L: L-Lactate Dehydrogenase | L-lactate + NAD+ <=> H+ + NADH + Pyruvate | cytoplasm | 1.1.1.27 | ERR2221266.contigs.RAST.CDS.2013 or ERR2221266.contigs.RAST.CDS.1506 | -
PPDK: Pyruvate,phosphate dikinase. | ATP + phosphate + Pyruvate => AMP + H+ + Phosphoenolpyruvate + Diphosphate | cytoplasm | 2.7.9.1 | ERR2221266.contigs.RAST.CDS.1223 | -
PPS: phosphoenolpyruvate synthase | ATP + H2O + Pyruvate => AMP + 2 H+ + Phosphoenolpyruvate + phosphate | cytoplasm | 2.7.9.2 | ERR2221266.contigs.RAST.CDS.607 | -
FRUK: fructose-1-phosphate kinase | ATP + D-Fructose 1-phosphate => ADP + D-Fructose 1,6-bisphosphate + H+ | cytoplasm | 2.7.1.56 | ERR2221266.contigs.RAST.CDS.1201 and unknown gene | -
FBA: Fructose-Bisphosphate Aldolase | D-Fructose 1,6-bisphosphate <=> Dihydroxyacetone phosphate + Glyceraldehyde 3-phosphate | cytoplasm | 4.1.2.13 | ERR2221266.contigs.RAST.CDS.2105 | -
TPI: Triose-Phosphate Isomerase | Dihydroxyacetone phosphate <=> Glyceraldehyde 3-phosphate | cytoplasm | 5.3.1.1 | ERR2221266.contigs.RAST.CDS.1597 | -
GAPD: Glyceraldehyde-3-Phosphate Dehydrogenase | Glyceraldehyde 3-phosphate + NAD+ + phosphate <=> 3-Phospho-D-glyceroyl phosphate + H+ + NADH | cytoplasm | 1.2.1.12, 1.2.1.59 | ERR2221266.contigs.RAST.CDS.1595 | -
ACYP: Acylphosphatase | 3-Phospho-D-glyceroyl phosphate + H2O => 3-Phospho-D-glycerate + H+ + phosphate | cytoplasm | 3.6.1.7 | ERR2221266.contigs.RAST.CDS.1467 | -
PGK: Phosphoglycerate Kinase | 3-Phospho-D-glycerate + ATP <=> 3-Phospho-D-glyceroyl phosphate + ADP | cytoplasm | 2.7.2.3 | ERR2221266.contigs.RAST.CDS.1596 | -
GAPD_NADP: D-Glyceraldehyde-3-phosphate:NADP+ oxidoreductase(phosphorylating) | Glyceraldehyde 3-phosphate + NADP+ + phosphate <=> 3-Phospho-D-glyceroyl phosphate + H+ + NADPH | cytoplasm | 1.2.1.13, 1.2.1.59 | ERR2221266.contigs.RAST.CDS.1582 | -
PGM: Phosphoglycerate Mutase | D-Glycerate 2-phosphate <=> 3-Phospho-D-glycerate | cytoplasm | 5.4.2.1, 5.4.2.11, 5.4.2.12 | ERR2221266.contigs.RAST.CDS.483 or ERR2221266.contigs.RAST.CDS.1599 | -
GALM1r: aldose 1-epimerase (glucose), reversible | beta D-glucose <=> D-glucose | cytoplasm | 5.1.3.3 | ERR2221266.contigs.RAST.CDS.376 or ERR2221266.contigs.RAST.CDS.434 | -
HEX1: Hexokinase (D-Glucose:ATP) | ATP + D-glucose => ADP + D-Glucose 6-phosphate + H+ | cytoplasm | 2.7.1.1, 2.7.1.2 | ERR2221266.contigs.RAST.CDS.1741 or ERR2221266.contigs.RAST.CDS.1047 | -
G6PI: alpha-D-Glucose 6-phosphate ketol-isomerase | D-Glucose 6-phosphate <=> beta-D-glucose 6-phosphate | cytoplasm | 5.3.1.9 | ERR2221266.contigs.RAST.CDS.680 | -
G6PI3: beta-D-Glucose 6-phosphate ketol-isomerase | beta-D-glucose 6-phosphate <=> D-Fructose 6-phosphate | cytoplasm | 5.3.1.9 | ERR2221266.contigs.RAST.CDS.680 | -
PFK: Phosphofructokinase | ATP + D-Fructose 6-phosphate => ADP + D-Fructose 1,6-bisphosphate + H+ | cytoplasm | 2.7.1.11 | ERR2221266.contigs.RAST.CDS.2590 or ERR2221266.contigs.RAST.CDS.2106 | -
PGI: Glucose-6-Phosphate Isomerase | D-Glucose 6-phosphate <=> D-Fructose 6-phosphate | cytoplasm | 5.3.1.9 | ERR2221266.contigs.RAST.CDS.680 | -
GLGC: glucose-1-phosphate adenylyltransferase | ATP + D-Glucose 1-phosphate + H+ => ADP alpha-D-glucoside(2-) + Diphosphate | cytoplasm | 2.7.7.27 | unknown gene and (ERR2221266.contigs.RAST.CDS.1005 or ERR2221266.contigs.RAST.CDS.1004) | -
HEXb: ATPD-glucose 6-phosphotransferase | ATP + beta D-glucose => ADP + beta-D-glucose 6-phosphate + H+ | cytoplasm | 2.7.1.1 | ERR2221266.contigs.RAST.CDS.1741 or ERR2221266.contigs.RAST.CDS.1047 | -
PFK_2: Phosphofructokinase | ATP + D-Tagatose 6-phosphate => ADP + H+ + D-Tagatose 1,6-biphosphate | cytoplasm | 2.7.1.11 | (unknown gene and ERR2221266.contigs.RAST.CDS.1201) or ERR2221266.contigs.RAST.CDS.2106 or ERR2221266.contigs.RAST.CDS.2590 | -